Organism: Saccharococcus thermophilus. Proteins placed by automatic annotation (unreviewed entries).

Sub-pathway: (S)-tetrahydrodipicolinate from L-aspartate
Step 1 of 4: aspartate kinase (EC 2.7.2.4). Genes: BDD39_000811 (A0A846MBD0), BDD39_002167 (A0A846MJ59)
  L-aspartate + ATP = 4-phospho-L-aspartate + ADP [RHEA:23776]
Step 2 of 4: aspartate-semialdehyde dehydrogenase (EC 1.2.1.11). Genes: asd (BDD39_000810, A0A846MDT3)
  L-aspartate 4-semialdehyde + phosphate + NADP(+) = 4-phospho-L-aspartate + NADPH + H(+) [RHEA:24284]
Step 3 of 4: 4-hydroxy-tetrahydrodipicolinate synthase (EC 4.3.3.7). Genes: dapA (BDD39_000812, A0A846MCK9)
  L-aspartate 4-semialdehyde + pyruvate = (2S,4S)-4-hydroxy-2,3,4,5-tetrahydrodipicolinate + H2O + H(+) [RHEA:34171]
Step 4 of 4: 4-hydroxy-tetrahydrodipicolinate reductase (EC 1.17.1.8). Genes: dapB (BDD39_001596, A0A846MC33)
  (S)-2,3,4,5-tetrahydrodipicolinate + NAD(+) + H2O = (2S,4S)-4-hydroxy-2,3,4,5-tetrahydrodipicolinate + NADH + H(+) [RHEA:35323]
  (S)-2,3,4,5-tetrahydrodipicolinate + NADP(+) + H2O = (2S,4S)-4-hydroxy-2,3,4,5-tetrahydrodipicolinate + NADPH + H(+) [RHEA:35331]

Sub-pathway: LL-2,6-diaminopimelate from (S)-tetrahydrodipicolinate (acetylase route)
Step 1 of 3: tetrahydrodipicolinate N-acetyltransferase (EC 2.3.1.89). Genes: dapH (BDD39_002460, A0A846MK01)
  (S)-2,3,4,5-tetrahydrodipicolinate + acetyl-CoA + H2O = L-2-acetamido-6-oxoheptanedioate + CoA [RHEA:13085]
Step 3 of 3: N-acetyldiaminopimelate deacetylase (EC 3.5.1.47). Genes: BDD39_002459 (A0A846MJW2)
  N-acetyl-(2S,6S)-2,6-diaminopimelate + H2O = (2S,6S)-2,6-diaminopimelate + acetate [RHEA:20405]

Sub-pathway: DL-2,6-diaminopimelate from LL-2,6-diaminopimelate
Step 1 of 1: diaminopimelate epimerase (EC 5.1.1.7). Genes: dapF (BDD39_000595, A0A846MIF4)
  (2S,6S)-2,6-diaminopimelate = meso-2,6-diaminopimelate [RHEA:15393]

Sub-pathway: L-lysine from DL-2,6-diaminopimelate
Step 1 of 1: diaminopimelate decarboxylase (EC 4.1.1.20). Genes: lysA (BDD39_001718, A0A846MEB3)
  meso-2,6-diaminopimelate + H(+) = L-lysine + CO2 [RHEA:15101]

Pathway: L-lysine biosynthesis via DAP pathway (amino-acid biosynthesis) in Saccharococcus thermophilus.
